Organism: Ruficoccus amylovorans. Proteins placed by automatic annotation (unreviewed entries).

Sub-pathway: L-threonine from L-aspartate
Step 1 of 5: aspartate kinase (EC 2.7.2.4). Genes: H5P28_15630 (A0A842HI69)
  L-aspartate + ATP = 4-phospho-L-aspartate + ADP [RHEA:23776]
Step 2 of 5: aspartate-semialdehyde dehydrogenase (EC 1.2.1.11). Genes: asd (H5P28_05440, A0A842HEE2)
  L-aspartate 4-semialdehyde + phosphate + NADP(+) = 4-phospho-L-aspartate + NADPH + H(+) [RHEA:24284]
Step 5 of 5: threonine synthase (EC 4.2.3.1). Genes: H5P28_07920 (A0A842HF38)
  O-phospho-L-homoserine + H2O = L-threonine + phosphate [RHEA:10840]

Not placed at a step:
Other members. Genes: H5P28_15640 (A0A842HHP9)

Pathway: L-threonine biosynthesis (amino-acid biosynthesis) in Ruficoccus amylovorans.
